Organism: Cellulosimicrobium cellulans PSBB019, genome GCF_002162335.1 (Actinomycetota); 6 of 16 orthologous groups of one pathway present.

- RpoA, DNA-directed RNA polymerase, alpha subunit/40 kD subunit (COG0202): CBR64_RS13650 (WP_087471324.1, 339 aa)
- RpoB, DNA-directed RNA polymerase, beta subunit/140 kD subunit (COG0085): CBR64_RS13480 (WP_087471307.1, 1170 aa)
- RpoC, DNA-directed RNA polymerase, beta' subunit/160 kD subunit (COG0086): CBR64_RS13485 (WP_087471308.1, 1293 aa)
- RpoD, DNA-directed RNA polymerase, sigma subunit (sigma70/sigma32) (COG0568): CBR64_RS20135 (WP_087472300.1, 511 aa)
- RpoE, DNA-directed RNA polymerase specialized sigma subunit, sigma24 family (COG1595): CBR64_RS00655 (WP_087472427.1, 284 aa), CBR64_RS02110 (WP_239576732.1, 239 aa), CBR64_RS04420 (WP_087469903.1, 187 aa), CBR64_RS04605 (WP_244286267.1, 314 aa), CBR64_RS04635 (WP_087472548.1, 190 aa), CBR64_RS04945 (WP_087469984.1, 214 aa), CBR64_RS05145 (WP_087470017.1, 1641 aa), CBR64_RS06025 (WP_087470160.1, 215 aa), CBR64_RS07240 (WP_279627903.1, 199 aa), CBR64_RS08555 (WP_279627894.1, 168 aa), CBR64_RS08980 (WP_087470624.1, 358 aa), CBR64_RS08990 (WP_244286338.1, 243 aa), CBR64_RS09370 (WP_087470686.1, 213 aa), CBR64_RS09965 (WP_157759554.1, 185 aa), CBR64_RS11820 (WP_167551040.1, 197 aa), CBR64_RS11835 (WP_087471069.1, 187 aa), CBR64_RS13450 (WP_047233802.1, 211 aa), CBR64_RS15105 (WP_087472857.1, 208 aa), CBR64_RS18145 (WP_087472000.1, 643 aa), CBR64_RS18835 (WP_244286158.1, 292 aa), CBR64_RS19770 (WP_087472246.1, 657 aa)
- RpoZ, DNA-directed RNA polymerase, subunit K/omega (COG1758): CBR64_RS18305 (WP_047234226.1, 92 aa)
Not found in this genome: RpoE (COG3343), RpoEps (COG5503), RpoF (COG1460), RpoN (COG1508), FliA (COG1191), RPB5 (COG2012), RPB7 (COG1095), RPB9 (COG1594), RPB11 (COG1761), RPC10 (COG1996)

Pathway or system: RNA polymerase.
